S-adenosyl-L-methionine biosynthesis in Falsigemmobacter intermedius

Class: Amino-acid biosynthesis. Proteins placed by automatic annotation (unreviewed entries).

Sub-pathway: S-adenosyl-L-methionine from L-methionine
Step 1 of 1: methionine adenosyltransferase (EC 2.5.1.6). Genes: metK (EP867_12755, A0A3S3V189)
  L-methionine + ATP + H2O = S-adenosyl-L-methionine + phosphate + diphosphate [RHEA:21080]
